Organism: Chitinophaga parva. Proteins placed by automatic annotation (unreviewed entries).

Member: glutathione gamma-glutamate hydrolase (EC 3.4.19.13); gamma-glutamyltransferase (EC 2.3.2.2). Genes: ggt (DCC81_20775, A0A2T7BCQ3)
  glutathione + H2O = L-cysteinylglycine + L-glutamate [RHEA:28807]
  an N-terminal (5-L-glutamyl)-[peptide] + an alpha-amino acid = 5-L-glutamyl amino acid + an N-terminal L-alpha-aminoacyl-[peptide] [RHEA:23904]
  an S-substituted glutathione + H2O = an S-substituted L-cysteinylglycine + L-glutamate [RHEA:59468]

Pathway: glutathione metabolism (sulfur metabolism) in Chitinophaga parva.
